Tetrahydrofolate interconversion in Campylobacter armoricus

Class: One-carbon metabolism. Proteins placed by automatic annotation (unreviewed entries).

Member: glycine hydroxymethyltransferase (EC 2.1.2.1). Genes: glyA (CARM_0486, A0A7L5HZX4)
  (6R)-5,10-methylene-5,6,7,8-tetrahydrofolate + glycine + H2O = (6S)-5,6,7,8-tetrahydrofolate + L-serine [RHEA:15481]
Member: methenyltetrahydrofolate cyclohydrolase (EC 3.5.4.9); methylenetetrahydrofolate dehydrogenase (NADP(+)) (EC 1.5.1.5). Genes: folD (CARM_0587, A0A7L5IKB0)
  (6R)-5,10-methenyltetrahydrofolate + H2O = (6R)-10-formyltetrahydrofolate + H(+) [RHEA:23700]
  (6R)-5,10-methylene-5,6,7,8-tetrahydrofolate + NADP(+) = (6R)-5,10-methenyltetrahydrofolate + NADPH [RHEA:22812]
